Clusters of the STRING functional association network
Organism: Natronorubrum daqingense

Flagellin/pilin, N-terminal, and Protein of unknown function (DUF555): APX96374.1, APX96573.1, APX96893.1, APX96894.1, APX97704.1
Mixed, incl. Protein of unknown function (DUF555), and TatD related DNase: APX95835.1, APX98146.1, APX96096.1, APX96153.1, APX96154.1, APX98225.1
Mixed, incl. RNA splicing, via endonucleolytic cleavage and ligation, and DHHA1 domain: APX95814.1, APX96468.1, APX96632.1, endA, APX97546.1, APX98307.1
Mixed, incl. Sigma-70, region 4, and Ribonuclease R winged-helix domain: APX98082.1, APX95578.1, APX96344.1, APX96448.1, APX96972.1, APX97940.1
Mixed, incl. tRNA processing, and Folic acid biosynthetic process: APX95146.1, dnaG, APX95206.1, APX95233.1, tgtA, APX95302.1, nac, APX95304.1, APX95341.1, APX98104.1, APX95546.1, APX95690.1, APX95765.1, APX95962.1, APX96030.1, mptE, APX96073.1, APX96074.1, APX96098.1, APX96163.1, tfb-4, APX96576.1, tiaS, APX96607.1, APX96630.1, APX96639.1, spt5, APX97431.1, mptD, APX97795.1, cca
Mixed, incl. Folic acid biosynthetic process, and Helix-turn-helix XRE-family like proteins: APX95146.1, APX95206.1, APX95233.1, APX98104.1, APX95546.1, APX95690.1, APX95962.1, mptE, APX96073.1, APX96074.1, APX96098.1, tiaS, APX96607.1, APX97431.1, mptD, APX97795.1
Mixed, incl. tRNA wobble base modification, and MPN domain: APX95206.1, APX95233.1, APX98104.1, APX95546.1, APX95690.1, APX95962.1, APX96098.1, tiaS, APX96607.1, APX97431.1, APX97795.1
Mixed, incl. ELP3/YhcC, and MPN domain: APX95206.1, APX95233.1, APX95546.1, APX95690.1, APX95962.1, APX96098.1
Mixed, incl. PAC2 family, and tRNA methylation: dnaG, tgtA, APX95302.1, nac, APX95304.1, APX95341.1, APX95765.1, APX96030.1, APX96163.1, APX96630.1, APX96639.1, spt5, cca
Mixed, incl. Cytidylyltransferase activity, and tRNA nucleoside ribose methylation: dnaG, APX95765.1, APX96630.1, spt5, cca
Pantetheine-phosphate adenylyltransferase activity, and EKC/KEOPS complex: APX96543.1, APX96962.1, APX96982.1, APX97600.1, APX97978.1
Proton-transporting two-sector ATPase complex: atpD, atpB, atpA, atpF, atpC, atpE, APX98073.1, APX98074.1
Mixed, incl. RNA catabolic process, and Tubulin/FtsZ, GTPase domain: secD, secF, APX95257.1, APX95258.1, APX95369.1, ftsZ, dtdA, rnj, APX96896.1, APX96897.1, ftsZ-2, cetZ-2, APX97876.1, rnj-2
Tubulin/FtsZ, GTPase domain, and Ribbon-helix-helix protein, copG family: ftsZ, dtdA, APX96896.1, APX96897.1, ftsZ-2, cetZ-2
Mixed, incl. DNA repair, and RNA 5-end processing: APX95161.1, APX95162.1, APX95169.1, APX95315.1, APX95316.1, APX95416.1, APX95489.1, APX95662.1, APX95691.1, APX98116.1, rnp4, APX95713.1, pfdB, mre11, rad50, gch3, APX95902.1, APX95910.1, rnp3, rnp2, APX96044.1, APX96127.1, APX96152.1, APX96165.1, APX96192.1, rnp1, APX96406.1, APX98173.1, APX96446.1, APX98178.1, APX98193.1, APX96676.1, APX96678.1, APX96707.1, APX96791.1, APX97086.1, APX97119.1, APX97249.1, APX97338.1, APX97366.1, APX97397.1, pfdA, cetZ-3, APX97550.1, purO, APX97657.1, APX97658.1, APX97659.1, APX97825.1, hjc, APX97854.1, APX97855.1, APX97861.1, APX97923.1, APX97954.1, APX97955.1, APX98009.1, APX98010.1, APX98011.1, APX98013.1
Mixed, incl. Phosphoglycolate phosphatase activity, and ATP-dependent activity, acting on DNA: APX95161.1, APX95162.1, APX95169.1, APX95315.1, APX95316.1, APX95416.1, APX95489.1, APX95691.1, mre11, rad50, APX95910.1, APX96044.1, APX96127.1, APX96165.1, APX96192.1, APX98173.1, APX98178.1, APX98193.1, APX96676.1, APX96678.1, APX96707.1, APX97086.1, APX97119.1, APX97397.1, cetZ-3, APX97550.1, APX97657.1, APX97658.1, APX97659.1, APX97854.1, APX97855.1, APX97861.1, APX98009.1, APX98010.1, APX98011.1, APX98013.1
Mixed, incl. Acetyltransferase (GNAT) family, and Helicase: APX95161.1, APX95162.1, APX95315.1, APX95489.1, APX96127.1, APX96165.1, APX96192.1, APX98193.1, APX97119.1, APX97550.1, APX97657.1, APX97658.1, APX97659.1, APX97861.1, APX98009.1, APX98010.1, APX98011.1, APX98013.1
Mixed, incl. Acetyltransferase (GNAT) family, and Protein of unknown function DUF63: APX95315.1, APX95489.1, APX96127.1, APX96165.1, APX96192.1, APX98193.1, APX97119.1, APX97550.1, APX97861.1, APX98011.1, APX98013.1
Mixed, incl. DEAD2, and NifU-like domain: APX95315.1, APX96165.1, APX96192.1, APX98193.1, APX97550.1, APX97861.1
Mixed, incl. Phosphoglycolate phosphatase activity, and Double-strand break repair: APX95169.1, APX95316.1, APX95416.1, APX95691.1, mre11, rad50, APX95910.1, APX98173.1, APX98178.1, APX96676.1, APX96678.1, APX96707.1, APX97086.1, APX97397.1, cetZ-3
Mixed, incl. Double-strand break repair, and Cell shape: APX95169.1, APX95316.1, APX95691.1, mre11, rad50, APX95910.1, APX96676.1, APX97086.1, APX97397.1, cetZ-3
Double-strand break repair, and Helicase HerA, central domain: APX95691.1, mre11, rad50, APX95910.1, APX97086.1
Mixed, incl. RNA 5-end processing, and Prefoldin: APX98116.1, rnp4, APX95713.1, pfdB, gch3, APX95902.1, rnp3, rnp2, APX96152.1, rnp1, APX96446.1, APX96791.1, APX97249.1, APX97338.1, APX97366.1, pfdA, purO, APX97825.1, hjc, APX97923.1, APX97954.1, APX97955.1
Mixed, incl. RNA 5-end processing, and Prefoldin: APX98116.1, rnp4, APX95713.1, pfdB, rnp3, rnp2, rnp1, APX96791.1, APX97249.1, APX97338.1, APX97366.1, pfdA, APX97954.1, APX97955.1
RNA 5-end processing: rnp4, APX95713.1, rnp3, rnp2, rnp1
Prefoldin, and Asparagine synthase: pfdB, APX97338.1, pfdA, APX97954.1, APX97955.1
Mixed, incl. Cyclohydrolase activity, and NYN domain: gch3, APX95902.1, APX96152.1, APX96446.1, purO, APX97923.1
Mixed, incl. Histone-fold, and GMC oxidoreductase: APX97590.1, APX97896.1, APX97897.1, APX97898.1, APX97899.1, APX97900.1
Mixed, incl. PcrB family, and Methyltransferase domain: APX95128.1, APX95579.1, APX95580.1, APX95581.1, APX95582.1, APX95583.1, APX95584.1, APX98164.1, APX96697.1, egsA
Mixed, incl. Methyltransferase domain, and Putative zinc- or iron-chelating domain: APX95579.1, APX95580.1, APX95581.1, APX95582.1, APX95583.1
PcrB family, and Hexapeptide transferase, conserved site: APX95128.1, APX95584.1, APX98164.1, APX96697.1, egsA
Mixed, incl. Outer membrane, and Peptidase S26: APX95420.1, APX96201.1, APX96493.1, APX96494.1, APX96627.1, APX98229.1, APX97634.1, APX97869.1, APX97872.1, APX97909.1, APX97931.1, APX97957.1, APX97958.1, pyrH, lysS, APX97962.1, APX97963.1
Mixed, incl. Peptidase S26, and PDZ domain: APX98229.1, APX97634.1, APX97931.1, pyrH, lysS, APX97962.1
Outer membrane: APX96201.1, APX96493.1, APX96494.1, APX96627.1, APX97869.1, APX97872.1, APX97909.1
Mostly uncharacterized, incl. Protein of unknown function (DUF3584), and ERCC3/RAD25/XPB helicase, C-terminal domain: APX95370.1, APX95371.1, APX95553.1, smc, APX95554.1, APX95555.1, APX95556.1, APX95834.1, APX95836.1, APX96083.1, APX96170.1, APX96178.1
Mixed, incl. ERCC3/RAD25/XPB helicase, C-terminal domain, and Methyltransferase domain: APX95370.1, APX95371.1, APX95556.1, APX96083.1, APX96170.1, APX96178.1
Mixed, incl. Thiamine-phosphate synthase, and HTH DNA binding domain: APX95465.1, APX95466.1, APX95467.1, APX95537.1, APX95901.1, mat, APX95971.1, APX96207.1, APX96208.1, APX96244.1, APX98156.1, APX96459.1, APX96495.1, APX96940.1, APX96941.1, amzA
Mixed, incl. Thiamine-phosphate synthase, and Cis-trans isomerase activity: APX95465.1, APX95466.1, APX95467.1, APX95537.1, APX95901.1, mat, APX95971.1, APX96459.1, APX96495.1, amzA
Mixed, incl. Thiamine-phosphate synthase, and RNA polymerase sigma factor, region 3/4-like: APX95537.1, APX95971.1, APX96459.1, APX96495.1, amzA
Mixed, incl. Nucleoplasm, and RNA binding: APX96207.1, APX96208.1, APX96244.1, APX98156.1, APX96940.1, APX96941.1
